Redox homeostasis > thiol-based redox regulation > thioredoxin activities > Z-type thioredoxin
Oryza sativa ssp. indica, MapMan bin assignment (PLAZA 5.0)

Identifier: 10.4.3.7
Parent bin: Redox homeostasis > thiol-based redox regulation > thioredoxin activities

Genes assigned to this bin (1):
- OsR498G0815961200.01
